Aminoacyl-tRNA synthetases in Candidatus Methanomethylophilus alvus Mx-05

Genome GCF_003711245.1 (Thermoplasmatota); 22 of 26 orthologous groups present.

- AlaS, Alanyl-tRNA synthetase (COG0013; EC 6.1.1.7): BKD89_RS01670 (WP_015504232.1, 590 aa), BKD89_RS07020 (WP_015505316.1, 391 aa)
  tRNA(Ala) + L-alanine + ATP = L-alanyl-tRNA(Ala) + AMP + diphosphate
- AsnS, Aspartyl/asparaginyl-tRNA synthetase (COG0017; EC 6.1.1.22): BKD89_RS04900 (WP_015504878.1, 434 aa)
  tRNA(Asn) + L-asparagine + ATP = L-asparaginyl-tRNA(Asn) + AMP + diphosphate + H(+)
- ArgS, Arginyl-tRNA synthetase (COG0018; EC 6.1.1.19): BKD89_RS06740 (WP_015505262.1, 583 aa)
  tRNA(Arg) + L-arginine + ATP = L-arginyl-tRNA(Arg) + AMP + diphosphate
- AspS, Aspartyl-tRNA synthetase (COG0173; EC 6.1.1.12): BKD89_RS07010 (WP_015505314.1, 606 aa)
  tRNA(Asp) + L-aspartate + ATP = L-aspartyl-tRNA(Asp) + AMP + diphosphate
- CysS, Cysteinyl-tRNA synthetase (COG0215; EC 6.1.1.16): BKD89_RS05095 (WP_015504919.1, 472 aa)
  tRNA(Cys) + L-cysteine + ATP = L-cysteinyl-tRNA(Cys) + AMP + diphosphate
- GatA, Asp-tRNAAsn/Glu-tRNAGln amidotransferase A subunit or related amidase (COG0154; EC 6.3.5.7): BKD89_RS06995 (WP_015505311.1, 441 aa)
  L-glutamyl-tRNA(Gln) + L-glutamine + ATP + H2O = L-glutaminyl-tRNA(Gln) + L-glutamate + ADP + phosphate + H(+)
- GatB, Asp-tRNAAsn/Glu-tRNAGln amidotransferase B subunit (COG0064): BKD89_RS07000 (WP_015505312.1, 446 aa)
- GatC, Asp-tRNAAsn/Glu-tRNAGln amidotransferase C subunit (COG0721): BKD89_RS06990 (WP_122892555.1, 90 aa)
- GRS1, Glycyl-tRNA synthetase (COG0423; EC 6.1.1.14): BKD89_RS05365 (WP_022532761.1, 568 aa)
  tRNA(Gly) + glycine + ATP = glycyl-tRNA(Gly) + AMP + diphosphate
- HisS, Histidyl-tRNA synthetase (COG0124; EC 6.1.1.21): BKD89_RS06115 (WP_015505129.1, 413 aa)
  tRNA(His) + L-histidine + ATP = L-histidyl-tRNA(His) + AMP + diphosphate + H(+)
- IleS, Isoleucyl-tRNA synthetase (COG0060; EC 6.1.1.5): BKD89_RS02310 (WP_015504354.1, 985 aa)
  tRNA(Ile) + L-isoleucine + ATP = L-isoleucyl-tRNA(Ile) + AMP + diphosphate
- LeuS, Leucyl-tRNA synthetase (COG0495; EC 6.1.1.4): BKD89_RS04540 (WP_015504807.1, 968 aa)
  tRNA(Leu) + L-leucine + ATP = L-leucyl-tRNA(Leu) + AMP + diphosphate
- LysS, Lysyl-tRNA synthetase (class I) (COG1384; EC 6.1.1.6): BKD89_RS06195 (WP_015505146.1, 515 aa)
  tRNA(Lys) + L-lysine + ATP = L-lysyl-tRNA(Lys) + AMP + diphosphate
- MetG, Methionyl-tRNA synthetase (COG0143; EC 6.1.1.10): BKD89_RS03260 (WP_015504547.1, 772 aa)
  tRNA(Met) + L-methionine + ATP = L-methionyl-tRNA(Met) + AMP + diphosphate
- PheS, Phenylalanyl-tRNA synthetase alpha subunit (COG0016; EC 6.1.1.20): BKD89_RS06770 (WP_015505268.1, 505 aa)
  tRNA(Phe) + L-phenylalanine + ATP = L-phenylalanyl-tRNA(Phe) + AMP + diphosphate + H(+)
- PheT, Phenylalanyl-tRNA synthetase beta subunit (COG0072; EC 6.1.1.20): BKD89_RS03905 (WP_015504676.1, 552 aa), BKD89_RS05535 (WP_015505008.1, 275 aa)
  tRNA(Phe) + L-phenylalanine + ATP = L-phenylalanyl-tRNA(Phe) + AMP + diphosphate + H(+)
- ProS, Prolyl-tRNA synthetase (COG0442; EC 6.1.1.15): BKD89_RS00695 (WP_015504047.1, 469 aa)
  tRNA(Pro) + L-proline + ATP = L-prolyl-tRNA(Pro) + AMP + diphosphate
- SerS, Seryl-tRNA synthetase (COG0172; EC 6.1.1.11): BKD89_RS01815 (WP_015504261.1, 429 aa)
  (1) tRNA(Ser) + L-serine + ATP = L-seryl-tRNA(Ser) + AMP + diphosphate + H(+). (2) tRNA(Sec) + L-serine + ATP = L-seryl-tRNA(Sec) + AMP + diphosphate + H(+)
- TrpS, Tryptophanyl-tRNA synthetase (COG0180; EC 6.1.1.2): BKD89_RS06775 (WP_015505269.1, 373 aa)
  tRNA(Trp) + L-tryptophan + ATP = L-tryptophyl-tRNA(Trp) + AMP + diphosphate + H(+)
- TyrS, Tyrosyl-tRNA synthetase (COG0162; EC 6.1.1.1): BKD89_RS01435 (WP_015504189.1, 381 aa)
  tRNA(Tyr) + L-tyrosine + ATP = L-tyrosyl-tRNA(Tyr) + AMP + diphosphate + H(+)
- ThrS, Threonyl-tRNA synthetase (COG0441; EC 6.1.1.3): BKD89_RS06110 (WP_015505128.1, 585 aa)
  tRNA(Thr) + L-threonine + ATP = L-threonyl-tRNA(Thr) + AMP + diphosphate + H(+)
- ValS, Valyl-tRNA synthetase (COG0525; EC 6.1.1.9): BKD89_RS05375 (WP_015504975.1, 873 aa)
  tRNA(Val) + L-valine + ATP = L-valyl-tRNA(Val) + AMP + diphosphate
Not found in this genome: GlyS (COG0751), GlyQ (COG0752), LysU (COG1190), SepRS (COG2024)
